Organism: Lolium perenne
Source: MapMan bin assignment (PLAZA 5.0)

Genes assigned to this bin (1):
- V3.Lp_chr1_0G14032

MapMan bin: Photosynthesis > photophosphorylation > ATP synthase complex > membrane CF0 subcomplex > subunit c
Identifier: 1.1.9.1.4
Parent bin: Photosynthesis > photophosphorylation > ATP synthase complex > membrane CF0 subcomplex
